AGORA2 Bacillus licheniformis HRBL 15TDI7: Folate metabolism
Organism: Bacillus licheniformis HRBL 15TDI7
22 reactions and 16 genes.

reaction | equation | compartment | EC | gene rule | PMID
4-amino-4-deoxychorismate synthase | chorismate + L-glutamine → 4-amino-4-deoxychorismate + L-glutamate | cytosol | 2.6.1.85 | Bacillus_licheniformis_HRBL_15TDI7__.RAST.CDS.84 or Bacillus_licheniformis_HRBL_15TDI7__.RAST.CDS.84 or Bacillus_licheniformis_HRBL_15TDI7__.RAST.CDS.83 | -
4-aminobenzoate synthase | 4-amino-4-deoxychorismate → 4-Aminobenzoate + H+ + Pyruvate | cytosol | 4.1.3.38 | Bacillus_licheniformis_HRBL_15TDI7__.RAST.CDS.85 | -
dihydropteroate synthase | 2-Amino-4-hydroxy-6-hydroxymethyl-7,8-dihydropteridine + 4-Aminobenzoate → Dihydropteroate + H2O | cytosol | 2.5.1.15 | Bacillus_licheniformis_HRBL_15TDI7__.RAST.CDS.86 | -
dihydrofolate synthase | ATP + Dihydropteroate + L-glutamate → ADP + 7,8-Dihydrofolate + H+ + phosphate | cytosol | 6.3.2.12 | Bacillus_licheniformis_HRBL_15TDI7__.RAST.CDS.3195 and Bacillus_licheniformis_HRBL_15TDI7__.RAST.CDS.3195 | -
dihydrofolate reductase | 7,8-Dihydrofolate + NADP+ ⇌ Folate + NADPH | cytosol | 1.5.1.3 | Bacillus_licheniformis_HRBL_15TDI7__.RAST.CDS.2521 | -
Dihydrofolate Reductase | 7,8-Dihydrofolate + H+ + NADPH ⇌ NADP+ + 5,6,7,8-Tetrahydrofolate | cytosol | 1.5.1.3 | Bacillus_licheniformis_HRBL_15TDI7__.RAST.CDS.2521 | -
TetrahydrofolateL-glutamate gamma-ligase (ADP-forming) | ATP + L-glutamate + 5,6,7,8-Tetrahydrofolate → ADP + H+ + phosphate + Tetrahydrofolyl-[Glu](2) | cytosol | 6.3.2.17 | Bacillus_licheniformis_HRBL_15TDI7__.RAST.CDS.3195 and Bacillus_licheniformis_HRBL_15TDI7__.RAST.CDS.3195 | -
Formate-Tetrahydrofolate Ligase | ATP + Formate + 5,6,7,8-Tetrahydrofolate → 10-Formyltetrahydrofolate + ADP + phosphate | cytosol | 6.3.2.17 | Bacillus_licheniformis_HRBL_15TDI7__.RAST.CDS.2531 | -
Folylpolyglutamate Synthetase (10Fthf) | 10-Formyltetrahydrofolate + ATP + 4 L-glutamate → 10-formyltetrahydrofolate-[Glu](5) + ADP + 3 H2O + H+ + phosphate | cytosol | 6.3.2.17 | Bacillus_licheniformis_HRBL_15TDI7__.RAST.CDS.3195 and Bacillus_licheniformis_HRBL_15TDI7__.RAST.CDS.3195 | -
formyltetrahydrofolate deformylase | 10-Formyltetrahydrofolate + H2O → Formate + H+ + 5,6,7,8-Tetrahydrofolate | cytosol | 3.5.1.10 | Bacillus_licheniformis_HRBL_15TDI7__.RAST.CDS.1446 | -
Methenyltetrahydrofolate Cyclohydrolase | H2O + 5,10-Methenyltetrahydrofolate ⇌ 10-Formyltetrahydrofolate + H+ | cytosol | 3.5.4.9 | Bacillus_licheniformis_HRBL_15TDI7__.RAST.CDS.2531 or (Bacillus_licheniformis_HRBL_15TDI7__.RAST.CDS.2826 and Bacillus_licheniformis_HRBL_15TDI7__.RAST.CDS.2826) | -
dihydropteroate synthase | 2-Amino-4-hydroxy-6-hydroxymethyl-7,8-dihydropteridine diphosphate + 4-Aminobenzoate → Dihydropteroate + Diphosphate | cytosol | 2.5.1.15 | Bacillus_licheniformis_HRBL_15TDI7__.RAST.CDS.86 | -
alkaline phosphatase (Dihydroneopterin) | 7,8-dihydroneopterin 3-triphosphate(4-) + 3 H2O → Dihydroneopterin + 2 H+ + 3 phosphate | cytosol | 3.1.3.1 | Bacillus_licheniformis_HRBL_15TDI7__.RAST.CDS.2784 | -
dihydroneopterin aldolase | Dihydroneopterin → 2-Amino-4-hydroxy-6-hydroxymethyl-7,8-dihydropteridine + glycolaldehyde | cytosol | 4.1.2.25 | Bacillus_licheniformis_HRBL_15TDI7__.RAST.CDS.87 | -
2-amino-4-hydroxy-6-hydroxymethyldihydropteridine diphosphokinase | 2-Amino-4-hydroxy-6-hydroxymethyl-7,8-dihydropteridine + ATP → 2-Amino-4-hydroxy-6-hydroxymethyl-7,8-dihydropteridine diphosphate + AMP + H+ | cytosol | 2.7.6.3 | Bacillus_licheniformis_HRBL_15TDI7__.RAST.CDS.88 | -
5-Formethyltetrahydrofolate Cyclo-Ligase | 5-formyltetrahydrofolate(2-) + ATP → ADP + 5,10-Methenyltetrahydrofolate + phosphate | cytosol | 6.3.3.2 | Bacillus_licheniformis_HRBL_15TDI7__.RAST.CDS.2893 | -
Methylenetetrahydrofolate Dehydrogenase (NADP) | 5,10-Methylenetetrahydrofolate + NADP+ ⇌ 5,10-Methenyltetrahydrofolate + NADPH | cytosol | 1.5.1.5 | Bacillus_licheniformis_HRBL_15TDI7__.RAST.CDS.2826 and Bacillus_licheniformis_HRBL_15TDI7__.RAST.CDS.2826 | -
methylenetetrahydrofolate reductase NADPH2 | 5-Methyltetrahydrofolate + NADP+ ⇌ 2 H+ + 5,10-Methylenetetrahydrofolate + NADPH | cytosol | 1.5.1.20 | Bacillus_licheniformis_HRBL_15TDI7__.RAST.CDS.1215 | -
GTP 7, 8-8, 9-Dihydrolase | GTP + H2O → Formamidopyrimidine nucleoside triphosphate | cytosol | 3.5.4.16 | Bacillus_licheniformis_HRBL_15TDI7__.RAST.CDS.2627 or Bacillus_licheniformis_HRBL_15TDI7__.RAST.CDS.760 | -
Formamidopyrimidine Nucleoside Triphosphate 7, 8-8, 9-Dihydrolase | Formamidopyrimidine nucleoside triphosphate + H2O → 2,5-Diaminopyrimidine nucleoside triphosphate + Formate + H+ | cytosol | 3.5.4.16 | Bacillus_licheniformis_HRBL_15TDI7__.RAST.CDS.2627 or Bacillus_licheniformis_HRBL_15TDI7__.RAST.CDS.760 | -
GTP 7, 8-8, 9-Dihydrolase | 2,5-Diaminopyrimidine nucleoside triphosphate → 2,5-Diamino-6-(5-triphosphoryl-3,4-trihydroxy-2-oxopentyl)- amino-4-oxopyrimidine | cytosol | 3.5.4.16 | Bacillus_licheniformis_HRBL_15TDI7__.RAST.CDS.2627 or Bacillus_licheniformis_HRBL_15TDI7__.RAST.CDS.760 | -
2-Amino-4-Hydroxy-6- (Erythro-1, 2, 3-Trihydroxypropyl) Dihydropteridine Triphosphate 7, 8-8, 9-Dihydrolase | 7,8-dihydroneopterin 3-triphosphate(4-) + H2O → 2,5-Diamino-6-(5-triphosphoryl-3,4-trihydroxy-2-oxopentyl)- amino-4-oxopyrimidine | cytosol | 3.5.4.16 | Bacillus_licheniformis_HRBL_15TDI7__.RAST.CDS.2627 or Bacillus_licheniformis_HRBL_15TDI7__.RAST.CDS.760 | -